MapMan bin: Vesicle trafficking > endocytic trafficking > Retromer-mediated protein recycling
Species: Digitaria exilis
Database: MapMan bin assignment (PLAZA 5.0)
Identifier: 22.4.2
Parent bin: Vesicle trafficking > endocytic trafficking
Child terms with annotated genes: Vesicle trafficking > endocytic trafficking > Retromer-mediated protein recycling > Retromer complex (6); Vesicle trafficking > endocytic trafficking > Retromer-mediated protein recycling > regulatory factor (SNX1) (1); Vesicle trafficking > endocytic trafficking > Retromer-mediated protein recycling > regulatory factor (SNX2) (6); Vesicle trafficking > endocytic trafficking > Retromer-mediated protein recycling > BLOC-1 regulatory complex (6)

Vesicle trafficking > endocytic trafficking > Retromer-mediated protein recycling > Retromer complex (6):
- Dexi8A01G0015990
- Dexi1A01G0011500
- Dexi9B01G0004660
- Dexi3B01G0031770
- Dexi9A01G0004890
- Dexi1B01G0010930

Vesicle trafficking > endocytic trafficking > Retromer-mediated protein recycling > regulatory factor (SNX1) (1):
- Dexi5A01G0033300

Vesicle trafficking > endocytic trafficking > Retromer-mediated protein recycling > regulatory factor (SNX2) (6):
Dexi3A01G0021150 Dexi3A01G0027040 Dexi3B01G0021730 Dexi3B01G0027830 Dexi5A01G0031120 Dexi5B01G0031370

Vesicle trafficking > endocytic trafficking > Retromer-mediated protein recycling > BLOC-1 regulatory complex (6):
Dexi3A01G0000610, Dexi1B01G0007090, Dexi3B01G0000730, Dexi1A01G0007290, Dexi8B01G0000630, Dexi8A01G0000680
